Organism: Hyphomonas adhaerens MHS-3. Proteins placed by automatic annotation (unreviewed entries).

Sub-pathway: AMP from IMP
Step 1 of 2: adenylosuccinate synthase (EC 6.3.4.4). Genes: purA (HAD_02445, A0A069E3G6)
  IMP + L-aspartate + GTP = N(6)-(1,2-dicarboxyethyl)-AMP + GDP + phosphate + 2 H(+) [RHEA:15753]
Step 2 of 2: adenylosuccinate lyase (EC 4.3.2.2). Genes: HAD_12134 (A0A069E1D5)
  N(6)-(1,2-dicarboxyethyl)-AMP = fumarate + AMP [RHEA:16853]
  (2S)-2-[5-amino-1-(5-phospho-beta-D-ribosyl)imidazole-4-carboxamido]succinate = 5-amino-1-(5-phospho-beta-D-ribosyl)imidazole-4-carboxamide + fumarate [RHEA:23920]

Pathway: AMP biosynthesis via de novo pathway (purine metabolism) in Hyphomonas adhaerens MHS-3.
